# RNA processing > RNA modification > tRNA methylation > TRM8-TRM82 tRNA guanosine-methyltransferase complex > component TRM82

Organism: Olea europaea
Source: MapMan bin assignment (PLAZA 5.0)

Genes assigned to this bin (2):
- Oeu040654.1
- Oeu025741.1

Identifier: 16.5.7.3.2
Parent bin: RNA processing > RNA modification > tRNA methylation > TRM8-TRM82 tRNA guanosine-methyltransferase complex
